Organism: Carpinus fangiana
Source: MapMan bin assignment (PLAZA 5.0)

Regulatory factor (2):
Cfa018991, Cfa019345

Regulatory factor (3):
Cfa003728 Cfa003843 Cfa004354

MapMan bin: Photosynthesis > photophosphorylation > photosystem II > photosynthetic acclimation > thylakoid grana stacking
Identifier: 1.1.1.5.4
Parent bin: Photosynthesis > photophosphorylation > photosystem II > photosynthetic acclimation
Child terms with annotated genes: Photosynthesis > photophosphorylation > photosystem II > photosynthetic acclimation > thylakoid grana stacking > regulatory factor (RIQ) (2); Photosynthesis > photophosphorylation > photosystem II > photosynthetic acclimation > thylakoid grana stacking > regulatory factor (CURT) (3)
